Organism: Daucus carota
Source: MapMan bin assignment (PLAZA 5.0)

Genes assigned to this bin (4):
DCAR_022401, DCAR_002071, DCAR_003211, DCAR_022402

MapMan bin: Nutrient uptake > metal homeostasis > iron > long-distance iron transport > ferric-citrate complex transporter (FRD)
Identifier: 25.4.2.5.1
Parent bin: Nutrient uptake > metal homeostasis > iron > long-distance iron transport
